Flp/Tad pili in Opitutae bacterium ISCC 51

Genome GCA_014529665.2 (Verrucomicrobiota); 1 of 12 orthologous groups present.

- TadD, Flp/Tad pilus assembly pilotin TadD, contains TPR repeats (COG5010): F7C95_13635 (QXD22971.1, 496 aa), F7C95_17950 (QXD23776.1, 463 aa)
Not found in this genome: CpaA (COG4960), CpaB (COG3745), CpaC (COG4964), CpaE (COG4963), CpaF (COG4962), Flp (COG3847), RcpB (COG6008), TadB (COG4965), TadC (COG2064), TadE (COG4961), TadF (COG6007)
